One subsystem of EMBL GEMs Paracoccus sanguinis DSM 29303, a genome-scale metabolic model of Paracoccus sanguinis DSM 29303: 5 reactions and 1 gene.
The model file names no subsystems; reactions are grouped by the subsystem or pathway that their identifiers have in BiGG, VMH, KEGG or MetaCyc, so a group may be only a fragment of its pathway.

- Acetyl-CoA + Decanoyl CoA <=> 3-Oxododecanoyl-CoA + Coenzyme A in the cytosol. Acetyl CoA C acyltransferase  decanoyl CoA (EC 2.3.1.16), no gene assigned.
- Acetyl-CoA + Dodecanoyl CoA n C120CoA <=> 3-Oxotetradecanoyl-CoA + Coenzyme A in the cytosol. Acetyl CoA C acyltransferase  dodecanoyl CoA, no gene assigned.
- O2 + 2 2-Methylbutanoyl-CoA => 2 H2O + 2 Trans-2-Methylbut-2-enoyl-CoA in the cytosol. Acyl CoA dehydrogenase  2 methylbutnoyl CoA (EC 1.3.99.2), encoded by WP_036732181.1.
- Nicotinamide adenine dinucleotide + Decanoyl CoA <=> Trans-Dec-2-enoyl-CoA + H+ + Nicotinamide adenine dinucleotide - reduced in the cytosol. Acyl CoA dehydrogenase  decanoyl CoA (EC 1.1.1, 1.3.99.3), encoded by WP_036732181.1.
- Nicotinamide adenine dinucleotide + Dodecanoyl CoA n C120CoA <=> H+ + Nicotinamide adenine dinucleotide - reduced + Trans Dodec 2 enoyl CoA in the cytosol. Acyl CoA dehydrogenase  dodecanoyl CoA, encoded by WP_036732181.1.

Subsystem: Lipids